Organism: Mus musculus (translated from human by orthology)
Evidence: text mining, prediction, high-throughput screens or automatic expansion of pathway diagrams; not curated as such by hand

Text-mined or predicted regulation:
- Aire (Autoimmune regulator) induces transcription of [this gene product] [ExTRI; PMID 22203960, 22883565]
- Deaf1 (Deformed epidermal autoregulatory factor 1 homolog) induces transcription of [this gene product] [ExTRI; PMID 19668219]
- Hnf4a (Hepatocyte nuclear factor 4-alpha) induces transcription of [this gene product] [GEREDB, PAZAR, DoRothEA confidence D; PMID 11891231]
- Transcription factors without a cited paper, each regulates transcription of [this gene product]: Brf2 [ReMap, DoRothEA confidence D]; Cebpa, Ctcf, Stat1 [PAZAR, DoRothEA confidence D]

Target: F11
Identifier: Q91Y47
Protein name: Coagulation factor XI